Clusters of the STRING functional association network
Organism: Aliivibrio wodanis
Each line gives the genes, then the name.

CED70632.1, mbaA, nspS1, nspS2, potD, potD-2, potC, potB, potA, CED71434.1, CED71435.1, CED71436.1 -> Mixed, incl. Polyamine transport, and Amidase activity
potD, potD-2, potC, potB, potA -> ABC-type polyamine transporter activity, and Polyamine binding
CED57868.1, CED57869.1, CED57870.1, CED57871.1, CED57872.1 -> Mixed, incl. Metalloenzyme superfamily, and Bacterial extracellular solute-binding protein
fbpA, fbpB, fbpC, CED71267.1, CED71268.1, CED71269.1, CED71270.1 -> Mixed, incl. Imelysin, and TOBE domain
CED57039.1, CED71195.1, CED71334.1, CED71335.1, CED72635.1 -> BCCT transporter family
CED57665.1, CED57666.1, CED57667.1, CED57668.1, CED57669.1, CED57670.1, CED57671.1, CED57672.1, CED57673.1, CED57674.1, CED57675.1, CED57676.1, CED57677.1 -> Mostly uncharacterized, incl. Domain of unknown function DUF4123, and Biological process involved in interspecies interaction between organisms
CED57673.1, CED57674.1, CED57675.1, CED57676.1, CED57677.1 -> Mixed, incl. Domain of unknown function DUF4123, and Biological process involved in interspecies interaction between organisms
CED57665.1, CED57666.1, CED57667.1, CED57668.1, CED57669.1, CED57670.1 -> Transmembrane helix
holD, holA, dnaX, CED71922.1, dnaE, holC -> DNA polymerase III complex
CED56786.1, CED56787.1, CED56788.1, CED56789.1, CED71401.1, CED71402.1, CED71403.1, CED71404.1, CED71405.1, CED71406.1, CED71407.1, maa-2, CED71409.1, CED71410.1, CED71606.1, CED71607.1, CED71608.1, CED71609.1 -> Mostly uncharacterized, incl. Domain of unknown function DUF4123, and YD repeat
CED71401.1, CED71606.1, CED71607.1, CED71608.1, CED71609.1 -> Mixed, incl. Protein of unknown function DUF805, and PDZ superfamily
CED71405.1, CED71406.1, CED71407.1, maa-2, CED71409.1, CED71410.1 -> Mixed, incl. Maltose acetyltransferase, and Phenylacetic acid degradation-related domain
CED56672.1, CED56674.1, speG, CED57289.1, CED57290.1, CED57291.1, CED57293.1, CED57294.1, CED57295.1, CED57296.1, CED57297.1, CED57298.1, CED57299.1, CED57300.1, CED57305.1, CED57326.1, CED57327.1, CED57328.1, CED57329.1, CED57333.1, CED57334.1, CED57335.1, CED57336.1, CED57342.1, CED57360.1, CED57361.1, CED57362.1, CED57374.1, CED57375.1, CED57376.1, CED57377.1, CED57452.1, CED57565.1, speB, speA, CED70329.1, cat3, CED70933.1, CED70993.1, CED71051.1, CED71052.1, CED71053.1, CED71054.1, CED71055.1, CED71056.1, CED71059.1, CED71346.1, CED71347.1, CED71348.1, CED71349.1, rimL, CED71502.1, CED71595.1, CED71727.1, CED71728.1, CED71729.1, nspC, CED71811.1, CED72182.1 -> Mixed, incl. N-acetyltransferase activity, and Polyamine biosynthetic process
CED56672.1, CED56674.1, speG, CED57289.1, CED57290.1, CED57291.1, CED57293.1, CED57294.1, CED57295.1, CED57296.1, CED57297.1, CED57298.1, CED57299.1, CED57300.1, CED57305.1, CED57326.1, CED57327.1, CED57328.1, CED57329.1, CED57333.1, CED57334.1, CED57335.1, CED57336.1, CED57342.1, CED57360.1, CED57361.1, CED57362.1, CED57374.1, CED57375.1, CED57376.1, CED57377.1, CED57452.1, CED57565.1, speB, speA, CED70329.1, cat3, CED70933.1, CED70993.1, CED71059.1, CED71346.1, CED71347.1, CED71348.1, CED71349.1, rimL, CED71502.1, CED71595.1, CED71727.1, CED71728.1, CED71729.1, nspC, CED71811.1, CED72182.1 -> Mixed, incl. N-acetyltransferase activity, and Polyamine biosynthetic process
CED56672.1, CED56674.1, speG, CED57289.1, CED57290.1, CED57291.1, CED57293.1, CED57294.1, CED57295.1, CED57296.1, CED57297.1, CED57298.1, CED57299.1, CED57300.1, CED57305.1, CED57326.1, CED57327.1, CED57328.1, CED57329.1, CED57342.1, CED57360.1, CED57361.1, CED57362.1, CED57374.1, CED57375.1, CED57376.1, CED57377.1, CED57452.1, CED57565.1, speB, speA, CED70329.1, cat3, CED70933.1, CED70993.1, CED71059.1, CED71346.1, CED71347.1, CED71348.1, CED71349.1, rimL, CED71502.1, CED71595.1, CED71727.1, CED71728.1, CED71729.1, nspC, CED71811.1 -> Mixed, incl. GNAT domain, and Polyamine biosynthetic process
CED56672.1, CED56674.1, speG, CED57289.1, CED57290.1, CED57291.1, CED57293.1, CED57294.1, CED57295.1, CED57296.1, CED57297.1, CED57298.1, CED57299.1, CED57300.1, CED57305.1, CED57342.1, CED57374.1, CED57375.1, CED57376.1, CED57377.1, CED57452.1, CED57565.1, speB, speA, CED70329.1, CED70993.1, CED71059.1, rimL, CED71502.1, CED71595.1, CED71727.1, CED71728.1, CED71729.1, nspC, CED71811.1 -> Mixed, incl. Polyamine metabolic process, and GNAT domain
CED57289.1, CED57290.1, CED57291.1, CED57293.1, CED57294.1, CED57295.1, CED57296.1, CED57297.1, CED57298.1, CED57299.1, CED57300.1, CED57305.1, CED57342.1, CED57452.1, CED70993.1, CED71059.1, rimL, CED71727.1, CED71728.1, CED71729.1 -> Mixed, incl. Acetyltransferase (GNAT) domain, and Ion channel
CED57342.1, CED57452.1, CED71059.1, rimL, CED71727.1, CED71728.1, CED71729.1 -> Mixed, incl. Peptidyl-serine acetylation, and Phenylalanine metabolism
CED57293.1, CED57295.1, CED57296.1, CED57297.1, CED57298.1 -> Mixed, incl. AAA domain, and Nucleoside monophosphate catabolic process
speG, CED57374.1, CED57375.1, CED57376.1, CED57377.1, CED57565.1, speB, speA, CED70329.1, nspC, CED71811.1 -> Mixed, incl. Polyamine metabolic process, and DeoR-type HTH domain
speG, CED57377.1, speB, speA, nspC, CED71811.1 -> Polyamine metabolic process
CED57374.1, CED57375.1, CED57376.1, CED57565.1, CED70329.1 -> Mixed, incl. DeoR-type HTH domain, and Domain of Unknown Function (DUF748)
CED57326.1, CED57327.1, CED57328.1, CED57329.1, CED57360.1, CED57361.1, CED57362.1, cat3, CED70933.1, CED71346.1, CED71347.1, CED71348.1, CED71349.1 -> Mixed, incl. Protein maturation, and Type I phosphodiesterase / nucleotide pyrophosphatase
CED57360.1, CED57361.1, CED57362.1, CED71346.1, CED71347.1, CED71348.1, CED71349.1 -> Mixed, incl. Acetyltransferase (GNAT) domain, and Type I phosphodiesterase / nucleotide pyrophosphatase
CED57326.1, CED57327.1, CED57328.1, CED57329.1, cat3, CED70933.1 -> Mixed, incl. Chloramphenicol acetyltransferase-like domain superfamily, and Methyltransferase domain
CED57333.1, CED57334.1, CED57335.1, CED57336.1, CED72182.1 -> Mixed, incl. HNH nucleases, and Acetyltransferase (GNAT) domain
CED71051.1, CED71052.1, CED71053.1, CED71054.1, CED71055.1, CED71056.1 -> Mostly uncharacterized, incl. Acetyltransferase (GNAT) family
CED57384.1, CED57385.1, CED57386.1, CED57387.1, CED57388.1, CED57389.1, CED57390.1 -> Mixed, incl. Hexapeptide transferase, conserved site, and Acetyltransferase (GNAT) family
CED57262.1, CED57263.1, CED57264.1, CED57265.1, CED57266.1 -> Mixed, incl. Major Facilitator Superfamily, and Isomerase
CED56794.1, CED56795.1, CED56917.1, CED56918.1, CED57026.1, hsdR, CED57028.1, hsdM, hsdS, CED57031.1, CED57032.1, CED57100.1, CED57101.1, CED57292.1, CED57306.1, CED57741.1, CED57904.1, CED57924.1, CED70249.1, CED70250.1, CED70251.1, CED70393.1, mutT, CED70642.1, CED70643.1, CED70937.1, CED70938.1, CED70939.1, CED70940.1, CED70941.1, CED70942.1, CED70943.1, CED70944.1, CED71213.1, CED71258.1, CED71259.1, CED71260.1, CED71261.1, CED71262.1, CED71263.1, CED71264.1, CED71368.1, CED71369.1, CED71370.1, CED71371.1, CED71372.1, CED71373.1, CED71374.1, CED71375.1, CED71376.1, CED71389.1, CED71614.1, CED71615.1, CED72180.1, CED72181.1, CED72565.1, CED72566.1 -> Mixed, incl. DNA modification, and DNA integration
CED56794.1, CED56795.1, CED56917.1, CED56918.1, CED57292.1, CED57306.1, CED57741.1, CED57904.1, CED57924.1, CED70249.1, CED70250.1, CED70251.1, CED70393.1, CED70642.1, CED70643.1, CED70937.1, CED71213.1, CED71368.1, CED71369.1, CED71370.1, CED71371.1, CED71372.1, CED71373.1, CED71374.1, CED71375.1, CED71376.1, CED71614.1, CED71615.1, CED72565.1, CED72566.1 -> Mixed, incl. Homeodomain-like domain, and DDE transposase sub-family
CED56794.1, CED56795.1, CED56917.1, CED56918.1, CED57292.1, CED57306.1, CED57741.1, CED57904.1, CED57924.1, CED70249.1, CED70250.1, CED70251.1, CED70393.1, CED70642.1, CED70643.1, CED70937.1, CED71213.1, CED71373.1, CED71374.1, CED71375.1, CED71376.1, CED71614.1, CED71615.1, CED72565.1, CED72566.1 -> Mixed, incl. Homeodomain-like domain, and DDE transposase sub-family
CED56794.1, CED56795.1, CED56917.1, CED56918.1, CED57292.1, CED57306.1, CED57741.1, CED57904.1, CED57924.1, CED70393.1, CED70642.1, CED70643.1, CED70937.1, CED71213.1, CED71614.1, CED71615.1, CED72565.1, CED72566.1 -> Mixed, incl. Homeodomain-like domain, and DDE transposase sub-family
CED56794.1, CED56795.1, CED56917.1, CED56918.1, CED57292.1, CED57904.1, CED57924.1, CED70642.1, CED70643.1, CED71213.1, CED72565.1, CED72566.1 -> Mixed, incl. Homeodomain-like domain, and DDE transposase sub-family
CED56794.1, CED56795.1, CED57904.1, CED71213.1, CED72565.1, CED72566.1 -> Homeodomain-like domain, and DDE transposase sub-family
CED57306.1, CED57741.1, CED70937.1, CED71614.1, CED71615.1 -> Mixed, incl. Transposase, IS4-like, and Protein of unknown function DUF697
CED71368.1, CED71369.1, CED71370.1, CED71371.1, CED71372.1 -> Mixed, incl. ParE toxin of type II toxin-antitoxin system, parDE, and YefM-like superfamily
CED57026.1, hsdR, CED57028.1, hsdM, hsdS, CED57031.1, CED57032.1, CED57100.1, CED57101.1, mutT, CED70938.1, CED70939.1, CED70940.1, CED70941.1, CED70942.1, CED70943.1, CED70944.1, CED71258.1, CED71259.1, CED71260.1, CED71261.1, CED71262.1, CED71263.1, CED71264.1, CED71389.1, CED72180.1, CED72181.1 -> Mixed, incl. DNA modification, and Mutator MutT-like
CED57026.1, hsdR, CED57028.1, hsdM, hsdS, CED57031.1, CED57032.1, CED57100.1, CED57101.1, mutT, CED71258.1, CED71259.1, CED71260.1, CED71261.1, CED71262.1, CED71263.1, CED71264.1, CED71389.1, CED72180.1, CED72181.1 -> Mixed, incl. DNA modification, and Mutator MutT-like
CED57026.1, hsdR, CED57028.1, hsdM, hsdS, CED57031.1, CED57032.1, CED71258.1, CED71259.1, CED71260.1, CED71261.1, CED71262.1, CED71263.1, CED71264.1 -> Mixed, incl. DNA modification, and Domain of unknown function DUF262
